FAD biosynthesis in Streptomyces fulvorobeus

Class: Cofactor biosynthesis. Proteins placed by automatic annotation (unreviewed entries).

Sub-pathway: FAD from FMN
Step 1 of 1: FAD synthase (EC 2.7.7.2); riboflavin kinase (EC 2.7.1.26). Genes: Sfulv_45340 (A0A7J0CCV9)
  FMN + ATP + H(+) = FAD + diphosphate [RHEA:17237]
  riboflavin + ATP = FMN + ADP + H(+) [RHEA:14357]
